Organism: Lentilitoribacter Alg239-R112, genome GCF_900537175.1 (Alphaproteobacteria); 16 of 20 orthologous groups of one pathway present.

- PurF, Glutamine phosphoribosylpyrophosphate amidotransferase (COG0034; EC 2.4.2.14): G3W54_RS07480 (WP_162652462.1, 496 aa)
  5-phospho-beta-D-ribosylamine + L-glutamate + diphosphate = 5-phospho-alpha-D-ribose 1-diphosphate + L-glutamine + H2O
- PurD, Phosphoribosylamine-glycine ligase (COG0151; EC 6.3.4.13): G3W54_RS04760 (WP_162651978.1, 424 aa)
  5-phospho-beta-D-ribosylamine + glycine + ATP = N(1)-(5-phospho-beta-D-ribosyl)glycinamide + ADP + phosphate + H(+)
- PurN, Folate-dependent phosphoribosylglycinamide formyltransferase (COG0299; EC 2.1.2.2): G3W54_RS03390 (WP_162651730.1, 221 aa)
  N(1)-(5-phospho-beta-D-ribosyl)glycinamide + (6R)-10-formyltetrahydrofolate = N(2)-formyl-N(1)-(5-phospho-beta-D-ribosyl)glycinamide + (6S)-5,6,7,8-tetrahydrofolate + H(+)
- PurL1, Phosphoribosylformylglycinamidine (FGAM) synthase, synthetase domain (COG0046; EC 6.3.5.3): G3W54_RS02745 (WP_162651613.1, 735 aa)
  N(2)-formyl-N(1)-(5-phospho-beta-D-ribosyl)glycinamide + L-glutamine + ATP + H2O = 2-formamido-N(1)-(5-O-phospho-beta-D-ribosyl)acetamidine + L-glutamate + ADP + phosphate + H(+)
- PurL2, Phosphoribosylformylglycinamidine (FGAM) synthase, glutamine amidotransferase domain (COG0047; EC 6.3.5.3): G3W54_RS02740 (WP_162651612.1, 229 aa)
  N(2)-formyl-N(1)-(5-phospho-beta-D-ribosyl)glycinamide + L-glutamine + ATP + H2O = 2-formamido-N(1)-(5-O-phospho-beta-D-ribosyl)acetamidine + L-glutamate + ADP + phosphate + H(+)
- PurS, Phosphoribosylformylglycinamidine (FGAM) synthase, PurS subunit (COG1828; EC 6.3.5.3): G3W54_RS02735 (WP_162651611.1, 80 aa)
  N(2)-formyl-N(1)-(5-phospho-beta-D-ribosyl)glycinamide + L-glutamine + ATP + H2O = 2-formamido-N(1)-(5-O-phospho-beta-D-ribosyl)acetamidine + L-glutamate + ADP + phosphate + H(+)
- PurM, Phosphoribosylaminoimidazole (AIR) synthetase (COG0150; EC 6.3.3.1): G3W54_RS03385 (WP_162651729.1, 358 aa)
  2-formamido-N(1)-(5-O-phospho-beta-D-ribosyl)acetamidine + ATP = 5-amino-1-(5-phospho-beta-D-ribosyl)imidazole + ADP + phosphate + H(+)
- PurK, Phosphoribosylaminoimidazole carboxylase (NCAIR synthetase) (COG0026; EC 6.3.4.18): G3W54_RS10935 (WP_162653083.1, 363 aa)
  5-amino-1-(5-phospho-beta-D-ribosyl)imidazole + hydrogencarbonate + ATP = 5-carboxyamino-1-(5-phospho-D-ribosyl)imidazole + ADP + phosphate + 2 H(+)
- PurE, Phosphoribosylcarboxyaminoimidazole (NCAIR) mutase (COG0041; EC 5.4.99.18): G3W54_RS10930 (WP_162653659.1, 154 aa)
  5-carboxyamino-1-(5-phospho-D-ribosyl)imidazole + H(+) = 5-amino-1-(5-phospho-D-ribosyl)imidazole-4-carboxylate
- PurC, Phosphoribosylaminoimidazole-succinocarboxamide (SAICAR) synthase (COG0152; EC 6.3.2.6): G3W54_RS02730 (WP_162651610.1, 259 aa)
  5-amino-1-(5-phospho-D-ribosyl)imidazole-4-carboxylate + L-aspartate + ATP = (2S)-2-[5-amino-1-(5-phospho-beta-D-ribosyl)imidazole-4-carboxamido]succinate + ADP + phosphate + 2 H(+)
- PurB, Adenylosuccinate lyase (COG0015; EC 4.3.2.2): G3W54_RS02695 (WP_162651603.1, 435 aa)
  (1) N(6)-(1,2-dicarboxyethyl)-AMP = fumarate + AMP. (2) (2S)-2-[5-amino-1-(5-phospho-beta-D-ribosyl)imidazole-4-carboxamido]succinate = 5-amino-1-(5-phospho-beta-D-ribosyl)imidazole-4-carboxamide + fumarate
- PurH, Phosphoribosylaminoimidazolecarboxamide formyltransferase (AICAR transformylase) (COG0138; EC 2.1.2.3): G3W54_RS17695 (WP_162654625.1, 540 aa)
  (6R)-10-formyltetrahydrofolate + 5-amino-1-(5-phospho-beta-D-ribosyl)imidazole-4-carboxamide = 5-formamido-1-(5-phospho-D-ribosyl)imidazole-4-carboxamide + (6S)-5,6,7,8-tetrahydrofolate
- PurA, Adenylosuccinate synthase (COG0104; EC 6.3.4.4): G3W54_RS10700 (WP_162653038.1, 432 aa)
  IMP + L-aspartate + GTP = N(6)-(1,2-dicarboxyethyl)-AMP + GDP + phosphate + 2 H(+)
- GuaB, IMP dehydrogenase/GMP reductase (COG0516; EC 1.1.1.205): G3W54_RS15175 (WP_162654116.1, 498 aa)
  IMP + NAD(+) + H2O = XMP + NADH + H(+)
- GuaA1, GMP synthase, glutamine amidotransferase domain (COG0518; EC 6.3.5.2): G3W54_RS07945 (WP_162652545.1, 229 aa), G3W54_RS11595 (WP_162653192.1, 247 aa), G3W54_RS16800 (WP_162654412.1, 522 aa)
  XMP + L-glutamine + ATP + H2O = GMP + L-glutamate + AMP + diphosphate + 2 H(+)
- GuaA2, GMP synthase, PP-ATPase domain/subunit (COG0519; EC 6.3.5.2): G3W54_RS16800 (WP_162654412.1, 522 aa)
  XMP + L-glutamine + ATP + H2O = GMP + L-glutamate + AMP + diphosphate + 2 H(+)
Not found in this genome: PurT (COG0027), PurU (COG0788), PurP (COG1759), PurO (COG3363)

Pathway or system: Purine biosynthesis.
